One subsystem of EMBL GEMs Halomonas gudaonensis CGMCC 1 6133, a genome-scale metabolic model of Halomonas gudaonensis CGMCC 1 6133: 11 reactions and 8 genes.
The model file names no subsystems; reactions are grouped by the subsystem or pathway that their identifiers have in BiGG, VMH, KEGG or MetaCyc, so a group may be only a fragment of its pathway.

1. Murein D,D-carboxypeptidase (murein5p3p) (periplasm), EC 3.4.16.4
   H2O + Two linked disacharide pentapeptide and tripeptide murein units (uncrosslinked, middle of chain) -> D-Alanine + Two linked disacharide tetrapeptide and tripeptide murein units (uncrosslinked, middle of chain)  (periplasm)
   Genes: WP_089683109.1 or WP_089684558.1 or WP_089687021.1

2. Murein polymerizing transglycosylase
   2 Undecaprenyl-diphospho-N-acetylmuramoyl-(N-acetylglucosamine)-L-ala-D-glu-meso-2,6-diaminopimeloyl-D-ala-D-ala [cytosol] -> 2 H+ [cytosol] + 2 Undecaprenyl diphosphate [cytosol] + Two linked disacharide pentapeptide murein units (uncrosslinked, middle of chain) [periplasm]
   Genes: WP_089683815.1 or WP_089684806.1 or (WP_089684806.1 and WP_089688577.1)

3. Murein crosslinking transpeptidase 1A:(A2pm->D-ala) (periplasm)
   Two linked disacharide pentapeptide murein units (uncrosslinked, middle of chain) -> D-Alanine + Two disacharide linked murein units, pentapeptide crosslinked tetrapeptide (A2pm->D-ala) (middle of chain)  (periplasm)
   Genes: WP_089683815.1 or WP_089684711.1 or WP_089684806.1 or WP_089686361.1

4. Murein D,D-carboxypeptidase (murein5px4p) (periplasm), EC 3.4.16.4
   H2O + Two disacharide linked murein units, pentapeptide crosslinked tetrapeptide (A2pm->D-ala) (middle of chain) -> D-Alanine + Two disacharide linked murein units, tetrapeptide corsslinked tetrapeptide (A2pm->D-ala) (middle of chain)  (periplasm)
   Genes: WP_089683109.1 or WP_089684558.1 or WP_089687021.1

5. Murein crosslinking transpeptidase 1B:(A2pm->A2pm) (periplasm)
   Two linked disacharide pentapeptide murein units (uncrosslinked, middle of chain) -> D-Alanyl-D-alanine + Two disacharide linked murein units, pentapeptide corsslinked tripeptide (A2pm->A2pm) (middle of chain)  (periplasm)
   Genes: WP_089683815.1 or WP_089684806.1

6. Murein L,D-carboxypeptidase (murein5px3p) (periplasm), EC 3.4.17.13
   H2O + Two disacharide linked murein units, pentapeptide corsslinked tripeptide (A2pm->A2pm) (middle of chain) -> D-Alanyl-D-alanine + Two disacharide linked murein units, tripeptide crosslinked tripeptide (A2pm->A2pm) (middle of chain)  (periplasm)

7. Murein D,D-carboxypeptidase (murein5p5p) (periplasm), EC 3.4.16.4
   H2O + Two linked disacharide pentapeptide murein units (uncrosslinked, middle of chain) -> D-Alanine + Two linked disacharide pentapeptide and tetrapeptide murein units (uncrosslinked, middle of chain)  (periplasm)
   Genes: WP_089683109.1 or WP_089684558.1 or WP_089687021.1

8. Murein D,D-carboxypeptidase (murein5p4p) (periplasm), EC 3.4.16.4
   H2O + Two linked disacharide pentapeptide and tetrapeptide murein units (uncrosslinked, middle of chain) -> D-Alanine + Two linked disacharide tetrapeptide murein units (uncrosslinked, middle of chain)  (periplasm)
   Genes: WP_089683109.1 or WP_089684558.1 or WP_089687021.1

9. Murein polymerizing transglycosylase 2 (three linked units)
   Undecaprenyl-diphospho-N-acetylmuramoyl-(N-acetylglucosamine)-L-ala-D-glu-meso-2,6-diaminopimeloyl-D-ala-D-ala [cytosol] + Two linked disacharide pentapeptide murein units (uncrosslinked, middle of chain) [periplasm] -> H+ [cytosol] + Undecaprenyl diphosphate [cytosol] + Three linked disacharide pentapeptide murein units (uncrosslinked, middle of chain) [periplasm]
   Genes: WP_089683815.1 or WP_089684806.1 or (WP_089684806.1 and WP_089688577.1)

10. Murein crosslinking transpeptidase 1A:(A2pm->D-ala) (periplasm)
   Three linked disacharide pentapeptide murein units (uncrosslinked, middle of chain) -> 2 D-Alanine + Three disacharide linked murein units (pentapeptide crosslinked tetrapeptide (A2pm->D-ala) tetrapeptide corsslinked tetrapeptide (A2pm->D-ala)) (middle of chain)  (periplasm)
   Genes: WP_089683815.1 or WP_089684711.1 or WP_089684806.1 or WP_089686361.1

11. Murein D,D-carboxypeptidase (murein5px4px4p) (periplasm), EC 3.4.16.4
   H2O + Three disacharide linked murein units (pentapeptide crosslinked tetrapeptide (A2pm->D-ala) tetrapeptide corsslinked tetrapeptide (A2pm->D-ala)) (middle of chain) -> D-Alanine + Three disacharide linked murein units (tetrapeptide crosslinked tetrapeptide (A2pm->D-ala) & tetrapeptide corsslinked tetrapeptide (A2pm->D-ala)) (middle of chain)  (periplasm)
   Genes: WP_089683109.1 or WP_089684558.1 or WP_089687021.1

Genes: WP_089683815.1, WP_089684711.1, WP_089684806.1, WP_089686361.1, WP_089683109.1, WP_089684558.1, WP_089687021.1, WP_089688577.1

Subsystem: Murein Biosynthesis